Pathway: O-Antigen nucleotide sugar biosynthesis - Pimelobacter simplex
KEGG pathway psim00541
Organism: Pimelobacter simplex (Prokaryotes > Bacteria > Actinomycetota > Pimelobacter)
The steps and any description are KEGG's general ones. This genome's genes are matched to them by orthology.
Class: Metabolism > Glycan biosynthesis and metabolism

dTDP-L-Rha biosynthesis, Glc-1P => dTDP-L-Rha (module M00793, complete in this genome):
1. D-Glucose 1-phosphate => dTDP-glucose. dTTP + D-Glucose 1-phosphate <=> Diphosphate + dTDP-glucose (R02328, EC 2.7.7.24). Catalysed by glucose-1-phosphate thymidylyltransferase: KR76_03305.
2. dTDP-glucose => dTDP-4-oxo-6-deoxy-D-glucose. dTDP-glucose <=> dTDP-4-oxo-6-deoxy-D-glucose + H2O (R06513, EC 4.2.1.46). Catalysed by dTDP-glucose 4,6-dehydratase: KR76_03300.
3. dTDP-4-oxo-6-deoxy-D-glucose <=> dTDP-4-dehydro-beta-L-rhamnose (R06514, EC 5.1.3.13). Catalysed by dTDP-4-dehydrorhamnose 3,5-epimerase/reductase: KR76_03295.
4. dTDP-4-dehydro-beta-L-rhamnose => dTDP-L-rhamnose. dTDP-L-rhamnose + NADP+ <=> dTDP-4-dehydro-beta-L-rhamnose + NADPH + H+ (R02777, EC 1.1.1.133). Catalysed by dTDP-4-dehydrorhamnose 3,5-epimerase/reductase: KR76_03295.

Further reactions:
- UDP-glucose => UDP-glucuronate. UDP-glucose + H2O + 2 NAD+ <=> UDP-glucuronate + 2 NADH + 2 H+ (R00286, EC 1.1.1.22). Catalysed by UDPglucose 6-dehydrogenase: KR76_22540.
- UDP-2-acetamido-3-amino-2,3-dideoxy-alpha-D-glucuronate => UDP-2,3-diacetamido-2,3-dideoxy-alpha-D-glucuronate. Acetyl-CoA + UDP-2-acetamido-3-amino-2,3-dideoxy-alpha-D-glucuronate <=> CoA + UDP-2,3-diacetamido-2,3-dideoxy-alpha-D-glucuronate (R10100, EC 2.3.1.201). Catalysed by UDP-2-acetamido-3-amino-2,3-dideoxy-glucuronate N-acetyltransferase: KR76_03375.
- UDP-N-acetyl-alpha-D-glucosamine <=> UDP-N-acetyl-D-mannosamine (R00420, EC 5.1.3.14). Catalysed by UDP-N-acetylglucosamine 2-epimerase (non-hydrolysing): KR76_03345.
- D-Mannose 1-phosphate <=> GDP-mannose. GTP + D-Mannose 1-phosphate <=> Diphosphate + GDP-mannose (R00885, EC 2.7.7.13). Catalysed by mannose-1-phosphate guanylyltransferase: KR76_19815.
- D-Glucose 1-phosphate <=> UDP-glucose. UTP + D-Glucose 1-phosphate <=> Diphosphate + UDP-glucose (R00289, EC 2.7.7.9). Catalysed by UTP--glucose-1-phosphate uridylyltransferase: KR76_05055.
- N-Acetyl-alpha-D-glucosamine 1-phosphate => UDP-N-acetyl-alpha-D-glucosamine. UTP + N-Acetyl-alpha-D-glucosamine 1-phosphate <=> Diphosphate + UDP-N-acetyl-alpha-D-glucosamine (R00416, EC 2.7.7.23). Catalysed by bifunctional UDP-N-acetylglucosamine pyrophosphorylase / glucosamine-1-phosphate N-acetyltransferase: KR76_21875.

Modules complete in this genome:
- dTDP-L-Rha biosynthesis, Glc-1P => dTDP-L-Rha (M00793)
